CDP-diacylglycerol biosynthesis in Massilia atriviolacea

Class: Phospholipid metabolism. Proteins placed by automatic annotation (unreviewed entries).

Sub-pathway: CDP-diacylglycerol from sn-glycerol 3-phosphate
Step 3 of 3: phosphatidate cytidylyltransferase (EC 2.7.7.41). Genes: EJB06_04215 (A0A430HS56)
  a 1,2-diacyl-sn-glycero-3-phosphate + CTP + H(+) = a CDP-1,2-diacyl-sn-glycerol + diphosphate [RHEA:16229]
